AGORA2 Actinomyces odontolyticus ATCC 17982: Methionine and cysteine metabolism
Organism: Actinomyces odontolyticus ATCC 17982
17 reactions and 14 genes.

reaction | equation | compartment | EC | gene rule | PMID
Methyltransferase | 5 Methyltetrahydropteroyltri L glutamate + S-Adenosyl-L-homocysteine + H+ <=> S-Adenosyl-L-methionine + Tetrahydropteroyltri L glutamate | cytosol | 2.1.1.- | 411466.7.peg.1597 | -
Adenosylhomocysteinase | S-Adenosyl-L-homocysteine + H2O <=> Adenosine + L-homocysteine | cytosol | 3.3.1.1 | 411466.7.peg.722 | -
O-Acetyl-L-homoserine acetate-lyase | O-Acetyl-L-homoserine + Reduced thioredoxin + thiosulfate(2-) <=> Acetate + H+ + L-homocysteine + Sulfite + Oxidized thioredoxin | cytosol | 2.5.1.49 | 411466.7.peg.938 | -
cysteine synthase (Thiosulfate) | O-Acetyl-L-serine + Reduced thioredoxin + thiosulfate(2-) <=> Acetate + L-cysteine + H+ + Sulfite + Oxidized thioredoxin | cytosol | 2.5.1.47 | 411466.7.peg.1602 | -
Cysteine Desulfhydrase | L-cysteine + H2O => Hydrogen sulfide + Ammonium + Pyruvate | cytosol | 4.4.1.1 | 411466.7.peg.882 | -
cysteine synthase | O-Acetyl-L-serine + Hydrogen sulfide => Acetate + L-cysteine + H+ | cytosol | 2.5.1.47 | 411466.7.1602_5.peg | -
O-succinylhomoserine lyase (H2S), irreversible | Hydrogen sulfide + O-Succinyl-L-homoserine => H+ + L-homocysteine + Succinate | cytosol | 4.2.99.9 | 411466.7.peg.938 | -
Cystathionine Beta-Synthase | L-homocysteine + L-serine => L-cystathionine + H2O | cytosol | 4.2.1.22 | 411466.7.1602_5.peg | -
Cystathionine G-Lyase | L-cystathionine + H2O => 2-Oxobutanoate + L-cysteine + Ammonium | cytosol | 4.4.1.1 | 411466.7.peg.882 | -
5 methyltetrahydropteroyltriglutamate homocysteine S methyltransferase | 5 Methyltetrahydropteroyltri L glutamate + L-homocysteine => L-methionine + Tetrahydropteroyltri L glutamate | cytosol | 2.1.1.14 | 411466.7.1597_18.peg | -
Methionine Adenosyltransferase | ATP + H2O + L-methionine => S-Adenosyl-L-methionine + phosphate + Diphosphate | cytosol | 2.5.1.6 | 411466.7.peg.1170 | -
L-methionine-S-oxide reductase, reversible | L-Methionine Sulfoxide + Reduced thioredoxin <=> H2O + L-methionine + Oxidized thioredoxin | cytosol | 1.8.4.13, 1.8.4.14 | 411466.7.peg.164 | -
S-adenosylhomocysteine nucleosidase reversible | S-Adenosyl-L-homocysteine + H2O <=> Adenine + S-Ribosyl-L-homocysteine | cytosol | 3.2.2.9 | 411466.7.peg.791 | -
S-ribosylhomocysteine cleavage enzyme | S-Ribosyl-L-homocysteine => 4,5-dihydroxy-2,3-pentanedione + L-homocysteine | cytosol | 4.4.1.21 | 411466.7.peg.1750 | -
homoserine O-trans-acetylase | Acetyl-CoA + L-homoserine <=> O-Acetyl-L-homoserine + CoA | cytosol | 2.3.1.31 | 411466.7.937.peg | -
Serine acetyltransferase (EC 2.3.1.30) | Acetyl-CoA + L-serine => O-Acetyl-L-serine + CoA | cytosol | 2.3.1.30 | 411466.7.1603_1.peg | -
L-Serine Ammonia-Lyase Ec:4.3.1.17 | L-serine => Ammonium + Pyruvate | cytosol | 4.3.1.17 | 411466.7.peg.787 | -

Genes: 411466.7.peg.1597, 411466.7.peg.722, 411466.7.peg.791, 411466.7.peg.938, 411466.7.peg.882, 411466.7.1602_5.peg, 411466.7.peg.1602, 411466.7.937.peg, 411466.7.peg.1170, 411466.7.peg.164, 411466.7.1597_18.peg, 411466.7.peg.1750, 411466.7.1603_1.peg, 411466.7.peg.787